Murein Recycling in Nocardioides luteus BAFB
Subsystem of EMBL GEMs Nocardioides luteus BAFB, a genome-scale metabolic model of Nocardioides luteus BAFB. It holds 5 reactions and 3 genes.
The model file names no subsystems; reactions are grouped by the subsystem or pathway that their identifiers have in BiGG, VMH, KEGG or MetaCyc, so a group may be only a fragment of its pathway.

1. D-alanine-D-alanine dipeptidase (ALAALAD), EC 3.4.13.22
   D-Alanyl-D-alanine + H2O => 2 D-Alanine  (cytosol)
   Genes: WP_045551007.1

2. Murein D,D-endopeptidase (murein4px4p) (periplasm) (MDDEP1pp)
   H2O + Two disacharide linked murein units, tetrapeptide corsslinked tetrapeptide (A2pm->D-ala) (middle of chain) => Two linked disacharide tetrapeptide murein units (uncrosslinked, middle of chain)  (periplasm)
   Genes: WP_052693627.1

3. Murein lytic transglycosylase (murein4p4p) (periplasm) (MLTGY1pp)
   Two linked disacharide tetrapeptide murein units (uncrosslinked, middle of chain) => 2 N-Acetyl-D-glucosamine(anhydrous)N-Acetylmuramyl-tetrapeptide  (periplasm)

4. N-Acetyl-D-glucosamine(anhydrous)N-Acetylmuramyl-tetrapeptide amidase (periplasm) (AGM4PApp)
   N-Acetyl-D-glucosamine(anhydrous)N-Acetylmuramyl-tetrapeptide + H2O => L-alanine-D-glutamate-meso-2,6-diaminoheptanedioate-D-alanine + N-Acetyl-D-glucosamine(anhydrous)N-Acetylmuramic acid  (periplasm)
   Genes: WP_045547305.1

5. Murein D,D-endopeptidase (murein5px4p) (periplasm) (MDDEP3pp)
   H2O + Two disacharide linked murein units, pentapeptide crosslinked tetrapeptide (A2pm->D-ala) (middle of chain) => Two linked disacharide pentapeptide and tetrapeptide murein units (uncrosslinked, middle of chain)  (periplasm)
   Genes: WP_052693627.1